Organism: Brettanomyces nanus. Proteins placed by automatic annotation (unreviewed entries).

Sub-pathway: AMP from IMP
Step 1 of 2: adenylosuccinate synthase (EC 6.3.4.4). Genes: FOA43_000173 (A0A875RVG1)
  IMP + L-aspartate + GTP = N(6)-(1,2-dicarboxyethyl)-AMP + GDP + phosphate + 2 H(+) [RHEA:15753]
Step 2 of 2: adenylosuccinate lyase (EC 4.3.2.2). Genes: ADE13 (FOA43_002667, A0A875S4M1)
  (2S)-2-[5-amino-1-(5-phospho-beta-D-ribosyl)imidazole-4-carboxamido]succinate = 5-amino-1-(5-phospho-beta-D-ribosyl)imidazole-4-carboxamide + fumarate [RHEA:23920]
  N(6)-(1,2-dicarboxyethyl)-AMP = fumarate + AMP [RHEA:16853]

Pathway: AMP biosynthesis via de novo pathway (purine metabolism) in Brettanomyces nanus.
